MapMan bin: Protein modification > targeting peptide maturation > endomembrane system > site-1 protease (S1P)
Species: Glycine max
Database: MapMan bin assignment (PLAZA 5.0)
Identifier: 18.11.1.2
Parent bin: Protein modification > targeting peptide maturation > endomembrane system

Genes assigned to this bin (2):
- LOC100819188 (subtilisin-like protease SBT6.1)
- LOC100797547 (subtilisin-like protease SBT6.1)
